(R,R)-butane-2,3-diol biosynthesis in Streptococcus australis ATCC 700641

Class: Polyol metabolism. Proteins placed by automatic annotation (unreviewed entries).

Sub-pathway: (R,R)-butane-2,3-diol from pyruvate
Step 2 of 3: acetolactate decarboxylase (EC 4.1.1.5). Genes: budA (HMPREF9421_1047, E7SBY8)
  (2S)-2-acetolactate + H(+) = (R)-acetoin + CO2 [RHEA:21580]
